EMBL GEMs Psychroserpens burtonensis DSM 12212: Purine and Pyrimidine Biosynthesis
Organism: Psychroserpens burtonensis DSM 12212
23 reactions and 20 genes.
The model file names no subsystems; reactions are grouped by the subsystem or pathway that their identifiers have in BiGG, VMH, KEGG or MetaCyc, so a group may be only a fragment of its pathway.

1. Adenylosuccinate synthase, EC 6.3.4.4
   L-Aspartate + GTP + IMP → N6-(1,2-Dicarboxyethyl)-AMP + GDP + 2 H+ + Phosphate  (cytosol)
   Genes: WP_028872226.1

2. Adenylsuccinate lyase, EC 4.3.2.2
   N6-(1,2-Dicarboxyethyl)-AMP ⇌ AMP + Fumarate  (cytosol)
   Genes: WP_028873423.1

3. Adenylosuccinate lyase, EC 4.3.2.2
   (S)-2-[5-Amino-1-(5-phospho-D-ribosyl)imidazole-4-carboxamido]succinate ⇌ 5-Amino-1-(5-Phospho-D-ribosyl)imidazole-4-carboxamide + Fumarate  (cytosol)
   Genes: WP_028873423.1

4. Phosphoribosylaminoimidazolecarboxamide formyltransferase, EC 2.1.2.3
   10-Formyltetrahydrofolate + 5-Amino-1-(5-Phospho-D-ribosyl)imidazole-4-carboxamide ⇌ 5-Formamido-1-(5-phospho-D-ribosyl)imidazole-4-carboxamide + 5,6,7,8-Tetrahydrofolate  (cytosol)
   Genes: WP_028872641.1

5. IMP cyclohydrolase, EC 3.5.4.10
   H2O + IMP ⇌ 5-Formamido-1-(5-phospho-D-ribosyl)imidazole-4-carboxamide  (cytosol)
   Genes: WP_028872641.1

6. Phosphoribosylglycinamide formyltransferase, EC 2.1.2.2
   10-Formyltetrahydrofolate + N1-(5-Phospho-D-ribosyl)glycinamide ⇌ N2-Formyl-N1-(5-phospho-D-ribosyl)glycinamide + H+ + 5,6,7,8-Tetrahydrofolate  (cytosol)
   Genes: WP_028871941.1

7. Phosphoribosylformylglycinamidine synthase, EC 6.3.5.3
   ATP + N2-Formyl-N1-(5-phospho-D-ribosyl)glycinamide + L-Glutamine + H2O → ADP + 2-(Formamido)-N1-(5-phospho-D-ribosyl)acetamidine + L-Glutamate + H+ + Phosphate  (cytosol)
   Genes: WP_028873364.1

8. Phosphoribosylaminoimidazole synthase, EC 6.3.3.1
   ATP + 2-(Formamido)-N1-(5-phospho-D-ribosyl)acetamidine → ADP + 5-amino-1-(5-phospho-D-ribosyl)imidazole + 2 H+ + Phosphate  (cytosol)
   Genes: WP_028870604.1 or WP_028873680.1

9. Aspartate carbamoyltransferase, EC 2.1.3.2
   L-Aspartate + Carbamoyl phosphate → N-Carbamoyl-L-aspartate + H+ + Phosphate  (cytosol)
   Genes: WP_028873458.1

10. Dihydroorotase, EC 3.5.2.3
   (S)-Dihydroorotate + H2O ⇌ N-Carbamoyl-L-aspartate + H+  (cytosol)
   Genes: WP_028871280.1 or WP_028872815.1

11. CTP synthase (glutamine), EC 6.3.4.2
   ATP + L-Glutamine + H2O + UTP → ADP + CTP + L-Glutamate + 2 H+ + Phosphate  (cytosol)
   Genes: WP_028872809.1

12. Dihydoorotic acid dehydrogenase (quinone8)
   (S)-Dihydroorotate + Ubiquinone-8 → Orotate + Ubiquinol-8  (cytosol)
   Genes: WP_028872046.1

13. Orotate phosphoribosyltransferase, EC 2.4.2.10
   Orotidine 5'-phosphate + Diphosphate ⇌ Orotate + 5-Phospho-alpha-D-ribose 1-diphosphate  (cytosol)
   Genes: WP_028871144.1

14. Glutamine phosphoribosyldiphosphate amidotransferase, EC 2.4.2.14
   L-Glutamine + H2O + 5-Phospho-alpha-D-ribose 1-diphosphate → L-Glutamate + Diphosphate + 5-Phospho-beta-D-ribosylamine  (cytosol)
   Genes: WP_028871944.1

15. Phosphoribosylglycinamide synthase, EC 6.3.4.13
   ATP + Glycine + 5-Phospho-beta-D-ribosylamine ⇌ ADP + N1-(5-Phospho-D-ribosyl)glycinamide + H+ + Phosphate  (cytosol)
   Genes: WP_028870604.1

16. Dihydroorotic acid (menaquinone-8)
   (S)-Dihydroorotate + Menaquinone 8 → Menaquinol 8 + Orotate  (cytosol)
   Genes: WP_028872046.1

17. Dihydoorotic acid dehydrogenase  irreversible, EC 1.3.99.11
   (S)-Dihydroorotate + O2 → Hydrogen peroxide + Orotate  (cytosol)
   Genes: WP_028872046.1

18. IMP dehydrogenase, EC 1.1.1.205
   H2O + IMP + NAD+ → H+ + NADH + Xanthosine 5'-phosphate  (cytosol)
   Genes: WP_028870714.1 or WP_028872031.1

19. GMP synthase, EC 6.3.5.2
   ATP + Ammonium + Xanthosine 5'-phosphate → AMP + GMP + 2 H+ + Diphosphate  (cytosol)
   Genes: WP_028872804.1

20. Guanylate kinase  GMPdATP, EC 2.7.4.8
   DATP + GMP ⇌ DADP + GDP  (cytosol)
   Genes: WP_028870733.1

21. GMP synthase, EC 6.3.5.2
   ATP + L-Glutamine + H2O + Xanthosine 5'-phosphate → AMP + L-Glutamate + GMP + 2 H+ + Diphosphate  (cytosol)
   Genes: WP_028872804.1

22. Orotidine-5'-phosphate decarboxylase, EC 4.1.1.23
   H+ + Orotidine 5'-phosphate → CO2 + UMP  (cytosol)
   Genes: WP_028873676.1

23. Phosphoribosylaminoimidazolesuccinocarboxamide synthase, EC 6.3.2.6
   5-amino-1-(5-phospho-D-ribosyl)imidazole-4-carboxylate + L-Aspartate + ATP → (S)-2-[5-Amino-1-(5-phospho-D-ribosyl)imidazole-4-carboxamido]succinate + ADP + H+ + Phosphate  (cytosol)
   Genes: WP_028873540.1

Genes: WP_028873423.1, WP_028872226.1, WP_028872641.1, WP_028873458.1, WP_028872809.1, WP_028872046.1, WP_028871280.1, WP_028872815.1, WP_028871941.1, WP_028870733.1, WP_028871944.1, WP_028872804.1, WP_028870714.1, WP_028872031.1, WP_028873676.1, WP_028871144.1, WP_028870604.1, WP_028873680.1, WP_028873540.1, WP_028873364.1